UDP-alpha-D-glucuronate biosynthesis in secondary endosymbiont of Ctenarytaina eucalypti

Class: Nucleotide-sugar biosynthesis. Proteins placed by automatic annotation (unreviewed entries).

Sub-pathway: UDP-alpha-D-glucuronate from UDP-alpha-D-glucose
Step 1 of 1: UDP-glucose 6-dehydrogenase (EC 1.1.1.22). Genes: A359_01780 (J3TWZ6)
  UDP-alpha-D-glucose + 2 NAD(+) + H2O = UDP-alpha-D-glucuronate + 2 NADH + 3 H(+) [RHEA:23596]
